# Multi-process regulation > circadian clock system > circadian clock regulator (FIO1)

Organism: Oryza brachyantha
Source: MapMan bin assignment (PLAZA 5.0)

Genes assigned to this bin (2):
- OB02G11450
- OB02G11470

Identifier: 27.1.8
Parent bin: Multi-process regulation > circadian clock system
